Pathway: Glyoxylate and dicarboxylate metabolism - Athalia rosae (coleseed sawfly)
KEGG pathway aroa00630
Organism: Athalia rosae (coleseed sawfly) (Eukaryotes > Animals > Insects > Hymenoptera)
Derived from the reference map by orthology, which does not show that the pathway is active here.
Class: Metabolism > Carbohydrate metabolism

Photorespiration (module M00532, partly present)
1) D-Ribulose 1,5-bisphosphate => 2-Phosphoglycolate + 3-Phospho-D-glycerate. Reaction R03140. No gene is listed for this step.
2) 2-Phosphoglycolate => Glycolate. 2-Phosphoglycolate + H2O <=> Glycolate + Orthophosphate (R01334, EC 3.1.3.18). Catalysed by phosphoglycolate phosphatase: 105691296, 105691297.
3) Glycolate + Oxygen <=> Glyoxylate + Hydrogen peroxide (R00475, EC 1.1.3.15). Catalysed by (S)-2-hydroxy-acid oxidase: Hao (105689889).
4) Hydrogen peroxide => Oxygen. 2 Hydrogen peroxide <=> Oxygen + 2 H2O (R00009, EC 1.11.1.6). Catalysed by catalase: Cat (105685002).
5) From the product of step 3: Glyoxylate + L-Glutamate => 2-Oxoglutarate + Glycine. Glycine + 2-Oxoglutarate <=> Glyoxylate + L-Glutamate (R00372, EC 2.6.1.44). Catalysed by alanine-glyoxylate transaminase / serine-glyoxylate transaminase / serine-pyruvate transaminase: Agxt (105683442).
* Alternative to step 5: Glyoxylate => Glycine. L-Alanine + Glyoxylate <=> Pyruvate + Glycine (R00369, EC 2.6.1.44). Catalysed by alanine-glyoxylate transaminase / serine-glyoxylate transaminase / serine-pyruvate transaminase: Agxt.
6) Glycine => L-Serine. 5,10-Methylenetetrahydrofolate + Glycine + H2O <=> Tetrahydrofolate + L-Serine (R00945, EC 2.1.2.1). Catalysed by glycine hydroxymethyltransferase: Shmt (105686852).
7) L-Serine + Glyoxylate <=> Hydroxypyruvate + Glycine (R00588, EC 2.6.1.45). Catalysed by alanine-glyoxylate transaminase / serine-glyoxylate transaminase / serine-pyruvate transaminase: Agxt.
8) Hydroxypyruvate => D-Glycerate. D-Glycerate + NAD+ <=> Hydroxypyruvate + NADH + H+ (R01388, EC 1.1.1.81). Catalysed by glyoxylate/hydroxypyruvate reductase: 105684251. Alternatively: D-Glycerate + NADP+ <=> Hydroxypyruvate + NADPH + H+ (R01392, EC 1.1.1.79, 1.1.1.81). Catalysed by glyoxylate/hydroxypyruvate reductase: 105684251.
9) D-Glycerate => 3-Phospho-D-glycerate. Reaction R01514. No gene is listed for this step.
10) From the product of step 7: Glycine => Ammonia. Glycine + Tetrahydrofolate + NAD+ <=> 5,10-Methylenetetrahydrofolate + Ammonia + CO2 + NADH + H+ (R01221, EC 1.4.1.27). Catalysed by glycine cleavage system P protein (glycine dehydrogenase): 105687114; dihydrolipoyl dehydrogenase: 105691624; glycine cleavage system T protein (aminomethyltransferase): 105689165; glycine cleavage system H protein: ppl (105689426).

Glyoxylate cycle (module M00012, partly present)
1) Acetyl-CoA + Oxaloacetate <=> Citrate. Citrate + CoA <=> Acetyl-CoA + H2O + Oxaloacetate (R00351, EC 2.3.3.1). Catalysed by citrate synthase: 105684670, kdn (105687037).
2) Citrate <=> cis-Aconitate. Citrate <=> cis-Aconitate + H2O (R01325, EC 4.2.1.3). Catalysed by aconitate hydratase: mAcon1 (105693566), 105690815.
3) cis-Aconitate <=> Isocitrate. Isocitrate <=> cis-Aconitate + H2O (R01900, EC 4.2.1.3). Catalysed by aconitate hydratase: mAcon1, 105690815.
4) Isocitrate => Glyoxylate. Reaction R00479. No gene is listed for this step.
5) Acetyl-CoA + Glyoxylate => (S)-Malate. Reaction R00472 or R00473 then R10612. No gene is listed for this step.
6) (S)-Malate <=> Oxaloacetate. (S)-Malate + NAD+ <=> Oxaloacetate + NADH + H+ (R00342, EC 1.1.1.37). Catalysed by malate dehydrogenase: Mdh1 (105684657); malate dehydrogenase: 105689493, Mdh2 (105692302).

Further reactions
* Acetyl-CoA => Acetoacetyl-CoA. 2 Acetyl-CoA <=> CoA + Acetoacetyl-CoA (R00238, EC 2.3.1.9). Catalysed by acetyl-CoA C-acetyltransferase: Acat2 (105689674), Acat1 (105690718).
* Glycolate <=> Glyoxylate. Glycolate + NADP+ <=> Glyoxylate + NADPH + H+ (R00465, EC 1.1.1.79). Catalysed by glyoxylate/hydroxypyruvate reductase: 105684251.
* L-Glutamate => L-Glutamine. ATP + L-Glutamate + Ammonia <=> ADP + Orthophosphate + L-Glutamine (R00253, EC 6.3.1.2). Catalysed by glutamine synthetase: Gs2 (105687786).
* Hydroxypyruvate <=> 2-Hydroxy-3-oxopropanoate (R01394, EC 5.3.1.22). Catalysed by hydroxypyruvate isomerase: Gip (105683767).
* D-Glycerate => 2-Phospho-D-glycerate. D-Glycerate + ATP <=> 2-Phospho-D-glycerate + ADP (R08572, EC 2.7.1.165). Catalysed by glycerate 2-kinase: 105685083, 105687004.
* Acetate => Acetyl-CoA. ATP + Acetate + CoA <=> AMP + Diphosphate + Acetyl-CoA (R00235, EC 6.2.1.1). Catalysed by acetyl-CoA synthetase: AcCoAS (105684519).
* N-Formylderivatives => Formate. L-Formylkynurenine + H2O <=> Formate + L-Kynurenine (R01959, EC 3.5.1.9). Catalysed by arylformamidase: KFase (105684838).

Compounds on the reference map, across all species
Oxygen; CO2; Ammonia; Pyruvate; Acetyl-CoA; L-Glutamate; 2-Oxoglutarate; Hydrogen peroxide; Acetate; Oxaloacetate; Glycine; Succinate; Glyoxylate; Formate; L-Glutamine; L-Serine; Succinyl-CoA; Propanoyl-CoA; Glycerone phosphate; Butanoyl-CoA; (S)-Malate; Citrate; Glycolate; Hydroxypyruvate; 3-Phospho-D-glycerate; Oxalate; D-Glycerate; Glycolaldehyde; Isocitrate; Oxalyl-CoA; Acetoacetyl-CoA; cis-Aconitate; meso-Tartaric acid; 2-Phospho-D-glycerate; (S)-Methylmalonyl-CoA; Formyl-CoA; Crotonoyl-CoA; Pentanoyl-CoA; (R,R)-Tartaric acid; Dihydroxyfumarate; 2-Phosphoglycolate; 4-Hydroxy-2-oxoglutarate; 2-Hydroxy-3-oxopropanoate; D-Ribulose 1,5-bisphosphate; (R)-Methylmalonyl-CoA; Ethylene glycol; Mesaconate; 3-Ethylmalate; 3-Oxalomalate; 3-Propylmalate; Formyl phosphate; 2-Hydroxy-3-oxoadipate; 2-Hydroxy-3-oxosuccinate; trans-2,3-Epoxysuccinate; (R)-3-Hydroxybutanoyl-CoA; L-threo-3-Methylaspartate; L-Malyl-CoA; L-erythro-3-Methylmalyl-CoA; 2-Methylfumaryl-CoA; N-Formylderivatives; (2S)-Ethylmalonyl-CoA; (2S)-Methylsuccinyl-CoA; (2R)-Ethylmalonyl-CoA; D-Ribulose 1-phosphate

Modules complete in this genome
* Glycine cleavage system (M00621)

Related pathways
* Glycolysis / Gluconeogenesis; Citrate cycle (TCA cycle); Pentose phosphate pathway; Ascorbate and aldarate metabolism; Fatty acid degradation; Purine metabolism; Alanine, aspartate and glutamate metabolism; Glycine, serine and threonine metabolism; Pyruvate metabolism; Vitamin B6 metabolism; Nitrogen metabolism
